Organism: Beta vulgaris
Source: MapMan bin assignment (PLAZA 5.0)

Genes assigned to this bin (1):
- EL10Ac7g17196

MapMan bin: Protein homeostasis > ubiquitin-proteasome system > membrane-associated protein degradation > chloroplast-associated protein degradation (CHLORAD) > E3 ubiquitin protein ligase (SP1)
Identifier: 19.2.4.3.1
Parent bin: Protein homeostasis > ubiquitin-proteasome system > membrane-associated protein degradation > chloroplast-associated protein degradation (CHLORAD)
